Organism: Eggerthella lenta DSM 2243. Proteins placed by automatic annotation (unreviewed entries).

Sub-pathway: CoA from (R)-pantothenate
Step 1 of 5: pantothenate kinase (EC 2.7.1.33). Genes: coaX (Elen_1724, C8WHU8), coaX (Elen_2865, C8WN88)
  (R)-pantothenate + ATP = (R)-4'-phosphopantothenate + ADP + H(+) [RHEA:16373]
Step 3 of 5: phosphopantothenoylcysteine decarboxylase (EC 4.1.1.36); phosphopantothenate--cysteine ligase (CTP) (EC 6.3.2.5). Genes: coaBC (Elen_1562, C8WHD9)
  N-[(R)-4-phosphopantothenoyl]-L-cysteine + H(+) = (R)-4'-phosphopantetheine + CO2 [RHEA:16793]
  (R)-4'-phosphopantothenate + L-cysteine + CTP = N-[(R)-4-phosphopantothenoyl]-L-cysteine + CMP + diphosphate + H(+) [RHEA:19397]
Step 4 of 5: pantetheine-phosphate adenylyltransferase (EC 2.7.7.3). Genes: coaD (Elen_1356, C8WGT4)
  (R)-4'-phosphopantetheine + ATP + H(+) = 3'-dephospho-CoA + diphosphate [RHEA:19801]
Step 5 of 5: dephospho-CoA kinase (EC 2.7.1.24). Genes: coaE (Elen_2519, C8WLL1)
  3'-dephospho-CoA + ATP = ADP + CoA + H(+) [RHEA:18245]

Pathway: coenzyme A biosynthesis (cofactor biosynthesis) in Eggerthella lenta DSM 2243.
